Polypeptide chain elongation in Paraburkholderia ultramafica

Class: Protein biosynthesis. Proteins placed by automatic annotation (unreviewed entries).

Other members. Genes: efp (LMG28614_06445, A0A6S7BNK4)
